DUMP biosynthesis in Sulfurisphaera ohwakuensis

Class: Pyrimidine metabolism. Proteins placed by automatic annotation (unreviewed entries).

Sub-pathway: dUMP from dCTP (dUTP route)
Step 1 of 2: dCTP deaminase (EC 3.5.4.13). Genes: dcd (D1869_00630, A0A650CDF0)
  dCTP + H2O + H(+) = dUTP + NH4(+) [RHEA:22680]
